MapMan bin: Cell division > cell cycle organisation > sister chromatid separation > cohesin dissociation > separase (ESP1)
Species: Marchantia polymorpha
Database: MapMan bin assignment (MapMan store resource 538)
Identifier: 13.2.5.4.3
Parent bin: Cell division > cell cycle organisation > sister chromatid separation > cohesin dissociation

Genes assigned to this bin (1):
- mapoly0118s0005
